Organism: Nonomuraea aridisoli. Proteins placed by automatic annotation (unreviewed entries).

Sub-pathway: CoA from (R)-pantothenate
Step 1 of 5: pantothenate kinase (EC 2.7.1.33). Genes: coaX (C1J01_23755, A0A2W2DYL3), coaA (C1J01_25850, A0A2W2ECP9)
  (R)-pantothenate + ATP = (R)-4'-phosphopantothenate + ADP + H(+) [RHEA:16373]
Step 3 of 5: phosphopantothenoylcysteine decarboxylase (EC 4.1.1.36); phosphopantothenate--cysteine ligase (CTP) (EC 6.3.2.5). Genes: coaBC (C1J01_06350, A0A2W2EZ17)
  N-[(R)-4-phosphopantothenoyl]-L-cysteine + H(+) = (R)-4'-phosphopantetheine + CO2 [RHEA:16793]
  (R)-4'-phosphopantothenate + L-cysteine + CTP = N-[(R)-4-phosphopantothenoyl]-L-cysteine + CMP + diphosphate + H(+) [RHEA:19397]
Step 4 of 5: pantetheine-phosphate adenylyltransferase (EC 2.7.7.3). Genes: coaD (C1J01_30975, A0A2W2E8N9)
  (R)-4'-phosphopantetheine + ATP + H(+) = 3'-dephospho-CoA + diphosphate [RHEA:19801]
Step 5 of 5: dephospho-CoA kinase (EC 2.7.1.24). Genes: coaE (C1J01_30025, A0A2W2E9I0)
  3'-dephospho-CoA + ATP = ADP + CoA + H(+) [RHEA:18245]

Pathway: coenzyme A biosynthesis (cofactor biosynthesis) in Nonomuraea aridisoli.
